# Chromatin organisation > DNA methylation > RNA-independent DNA methylation > ASI1-AIPP1-EDM2 chromatin silencing regulator complex

Organism: Spirodela polyrhiza
Source: MapMan bin assignment (MapMan store resource 545)

Chromatin organisation > DNA methylation > RNA-independent DNA methylation > ASI1-AIPP1-EDM2 chromatin silencing regulator complex > component ASI1/IBM2 (1):
- spipo14g0001800

Chromatin organisation > DNA methylation > RNA-independent DNA methylation > ASI1-AIPP1-EDM2 chromatin silencing regulator complex > component EDM2 (1):
- spipo28g0002800

Identifier: 12.5.2.5
Parent bin: Chromatin organisation > DNA methylation > RNA-independent DNA methylation
Child terms with annotated genes: Chromatin organisation > DNA methylation > RNA-independent DNA methylation > ASI1-AIPP1-EDM2 chromatin silencing regulator complex > component ASI1/IBM2 (1); Chromatin organisation > DNA methylation > RNA-independent DNA methylation > ASI1-AIPP1-EDM2 chromatin silencing regulator complex > component EDM2 (1)
